Pyrimidine metabolism - Corynebacterium geronticis
KEGG pathway cgk00240
Organism: Corynebacterium geronticis (Prokaryotes > Bacteria > Actinomycetota > Corynebacterium)
Derived from the reference map by orthology, which does not show that the pathway is active here.
Class: Metabolism > Nucleotide metabolism

Pyrimidine deoxyribonucleotide biosynthesis, UDP => dTTP (module M00938, complete in this genome)
1. UDP => dUDP. dUDP + Thioredoxin disulfide + H2O <=> Thioredoxin + UDP (R02018, EC 1.17.4.1). Catalysed by ribonucleoside-diphosphate reductase alpha chain: nrdE2 (CGERO_08575); ribonucleoside-diphosphate reductase beta chain: nrdF2 (CGERO_08565).
2. dUDP <=> dUTP. ATP + dUDP <=> ADP + dUTP (R02331, EC 2.7.4.6). Catalysed by nucleoside-diphosphate kinase: ndk (CGERO_08240).
3. dUTP => dUMP. dUTP + H2O <=> dUMP + Diphosphate (R02100, EC 3.6.1.23). Catalysed by dUTP diphosphatase: dut (CGERO_06360).
4. dUMP => dTMP. dUMP + 5,10-Methylenetetrahydrofolate <=> Dihydrofolate + dTMP (R02101, EC 2.1.1.45). Catalysed by thymidylate synthase: thyA (CGERO_03360). Alternatively: 5,10-Methylenetetrahydrofolate + dUMP + NADPH + H+ <=> Tetrahydrofolate + dTMP + NADP+ (R06613, EC 2.1.1.148). Catalysed by thymidylate synthase (FAD): thyX (CGERO_06620).
5. dTMP => dTDP. ATP + dTMP <=> ADP + dTDP (R02094, EC 2.7.4.9). Catalysed by dTMP kinase: tmk (CGERO_02720).
6. dTDP <=> dTTP. ATP + dTDP <=> ADP + dTTP (R02093, EC 2.7.4.6). Catalysed by nucleoside-diphosphate kinase: ndk.

Pyrimidine ribonucleotide biosynthesis, UMP => UDP/UTP,CDP/CTP (module M00052, complete in this genome)
1. UMP <=> UDP. ATP + UMP <=> ADP + UDP (R00158, EC 2.7.4.22). Catalysed by uridylate kinase: pyrH (CGERO_06895).
2. UDP <=> UTP. ATP + UDP <=> ADP + UTP (R00156, EC 2.7.4.6). Catalysed by nucleoside-diphosphate kinase: ndk.
3. UTP => CTP. ATP + UTP + Ammonia <=> ADP + Orthophosphate + CTP (R00571, EC 6.3.4.2). Catalysed by CTP synthase: pyrG (CGERO_05250). Alternatively: ATP + UTP + L-Glutamine + H2O <=> ADP + Orthophosphate + CTP + L-Glutamate (R00573, EC 6.3.4.2). Catalysed by CTP synthase: pyrG.
4. CTP <=> CDP. ATP + CDP <=> ADP + CTP (R00570, EC 2.7.4.6). Catalysed by nucleoside-diphosphate kinase: ndk.

Deoxyribonucleotide biosynthesis, ADP/GDP/CDP/UDP => dATP/dGTP/dCTP/dUTP (module M00053, complete in this genome)
1. ADP => dADP. dADP + Thioredoxin disulfide + H2O <=> Thioredoxin + ADP (R02017, EC 1.17.4.1). Catalysed by ribonucleoside-diphosphate reductase alpha chain: nrdE2; ribonucleoside-diphosphate reductase beta chain: nrdF2.
2. dADP => dATP. ATP + dADP <=> ADP + dATP (R01137, EC 2.7.4.6). Catalysed by nucleoside-diphosphate kinase: ndk.
3. New starting compound: GDP => dGDP. dGDP + Thioredoxin disulfide + H2O <=> GDP + Thioredoxin (R02019, EC 1.17.4.1). Catalysed by ribonucleoside-diphosphate reductase alpha chain: nrdE2; ribonucleoside-diphosphate reductase beta chain: nrdF2.
4. dGDP => dGTP. ATP + dGDP <=> ADP + dGTP (R01857, EC 2.7.4.6). Catalysed by nucleoside-diphosphate kinase: ndk.
5. New starting compound: CDP => dCDP. dCDP + Thioredoxin disulfide + H2O <=> Thioredoxin + CDP (R02024, EC 1.17.4.1). Catalysed by ribonucleoside-diphosphate reductase alpha chain: nrdE2; ribonucleoside-diphosphate reductase beta chain: nrdF2.
6. dCDP <=> dCTP. ATP + dCDP <=> ADP + dCTP (R02326, EC 2.7.4.6). Catalysed by nucleoside-diphosphate kinase: ndk.
7. New starting compound: UDP => dUDP. Reaction R02018 (nrdE2, nrdF2), as in step 1 of module M00938.
8. dUDP <=> dUTP. Reaction R02331 (ndk), as in step 2 of module M00938.

De novo pyrimidine biosynthesis, glutamine (+ PRPP) => UMP (module M00051, partly present)
1. L-Glutamine => Carbamoyl phosphate. 2 ATP + L-Glutamine + HCO3- + H2O <=> 2 ADP + Orthophosphate + L-Glutamate + Carbamoyl phosphate (R00575, EC 6.3.5.5). Catalysed by carbamoyl-phosphate synthase large subunit: carB (CGERO_06015); carbamoyl-phosphate synthase small subunit: carA (CGERO_06020).
2. Carbamoyl phosphate => N-Carbamoyl-L-aspartate. Carbamoyl phosphate + L-Aspartate <=> Orthophosphate + N-Carbamoyl-L-aspartate (R01397, EC 2.1.3.2). Catalysed by aspartate carbamoyltransferase catalytic subunit: pyrB (CGERO_06030).
3. N-Carbamoyl-L-aspartate <=> (S)-Dihydroorotate. (S)-Dihydroorotate + H2O <=> N-Carbamoyl-L-aspartate (R01993, EC 3.5.2.3). Catalysed by dihydroorotase: pyrC (CGERO_06025).
4. (S)-Dihydroorotate <=> Orotate. (S)-Dihydroorotate + Quinone <=> Orotate + Hydroquinone (R01868, EC 1.3.5.2). Catalysed by dihydroorotate dehydrogenase: pyrD (CGERO_05645).
5. Orotate + 5-Phospho-alpha-D-ribose 1-diphosphate <=> Orotidine 5'-phosphate. Orotidine 5'-phosphate + Diphosphate <=> Orotate + 5-Phospho-alpha-D-ribose 1-diphosphate (R01870, EC 2.4.2.10). Catalysed by orotate phosphoribosyltransferase: pyrE (CGERO_01335).
6. Orotidine 5'-phosphate => UMP. Orotidine 5'-phosphate <=> UMP + CO2 (R00965, EC 4.1.1.23). Catalysed by orotidine-5'-phosphate decarboxylase: CGERO_06010.

Further reactions
  Uracil => UMP. UMP + Diphosphate <=> Uracil + 5-Phospho-alpha-D-ribose 1-diphosphate (R00966, EC 2.4.2.9). Catalysed by uracil phosphoribosyltransferase: upp (CGERO_02490); pyrimidine operon attenuation protein / uracil phosphoribosyltransferase: pyrR (CGERO_06035).
  UMP => Uridine. UMP + H2O <=> Uridine + Orthophosphate (R00963, EC 3.1.3.5). Catalysed by 5'-nucleotidase: nagD (CGERO_07790).
  Uridine => Uracil. Uridine + H2O <=> Uracil + D-Ribose (R01080, EC 3.2.2.3). Catalysed by inosine/uridine nucleosidase: rihA1 (CGERO_01660).
  dUMP => dUDP. ATP + dUMP <=> ADP + dUDP (R02098, EC 2.7.4.9). Catalysed by dTMP kinase: tmk.
  dUMP => Deoxyuridine. dUMP + H2O <=> Deoxyuridine + Orthophosphate (R02102, EC 3.1.3.5). Catalysed by 5'-nucleotidase: nagD.
  dTMP => Thymidine. dTMP + H2O <=> Thymidine + Orthophosphate (R01569, EC 3.1.3.5). Catalysed by 5'-nucleotidase: nagD.
  dTTP => dTMP. dTTP + H2O <=> dTMP + Diphosphate (R11323, EC 3.6.1.-). Catalysed by nucleoside triphosphate pyrophosphatase: maf (CGERO_02570).
  UTP => UMP. UTP + H2O <=> UMP + Diphosphate (R00662, EC 3.6.1.-). Catalysed by nucleoside triphosphate pyrophosphatase: maf.
  CTP => CMP. CTP + H2O <=> CMP + Diphosphate (R00515, EC 3.6.1.-). Catalysed by nucleoside triphosphate pyrophosphatase: maf.
  CMP => Cytidine. CMP + H2O <=> Cytidine + Orthophosphate (R00511, EC 3.1.3.5). Catalysed by 5'-nucleotidase: nagD.
  CMP <=> CDP. ATP + CMP <=> ADP + CDP (R00512, EC 2.7.4.25). Catalysed by CMP/dCMP kinase: cmk (CGERO_05305).
  dCMP => Deoxycytidine. dCMP + H2O <=> Deoxycytidine + Orthophosphate (R01664, EC 3.1.3.5). Catalysed by 5'-nucleotidase: nagD.
  dCMP <=> dCDP. ATP + dCMP <=> ADP + dCDP (R01665, EC 2.7.4.25). Catalysed by CMP/dCMP kinase: cmk.
  2'-Deoxy-5-hydroxymethylcytidine-5'-diphosphate => 2'-Deoxy-5-hydroxymethylcytidine-5'-triphosphate. 2'-Deoxy-5-hydroxymethylcytidine-5'-diphosphate + ATP <=> 2'-Deoxy-5-hydroxymethylcytidine-5'-triphosphate + ADP (R00139, EC 2.7.4.6). Catalysed by nucleoside-diphosphate kinase: ndk.
  dCTP => dUTP. dCTP + H2O <=> dUTP + Ammonia (R02325, EC 3.5.4.13). Catalysed by dCTP deaminase: dcd (CGERO_01160).

Modules complete in this genome
  Pyrimidine ribonucleotide biosynthesis, UMP => UDP/UTP,CDP/CTP (M00052)
  Deoxyribonucleotide biosynthesis, ADP/GDP/CDP/UDP => dATP/dGTP/dCTP/dUTP (M00053)
  Pyrimidine deoxyribonucleotide biosynthesis, UDP => dTTP (M00938)
